Organism: Brassica napus
Source: MapMan bin assignment (PLAZA 5.0)

Genes assigned to this bin (1):
- A04p27880

MapMan bin: Protein homeostasis > ubiquitin-proteasome system > ubiquitin-fold protein conjugation > Cullin-based ubiquitylation complexes > CUL3-BTB E3 ubiquitin ligase complexes > BTB/POZ substrate adaptor activities > substate adaptor (FBL)
Identifier: 19.2.2.8.2.2.3
Parent bin: Protein homeostasis > ubiquitin-proteasome system > ubiquitin-fold protein conjugation > Cullin-based ubiquitylation complexes > CUL3-BTB E3 ubiquitin ligase complexes > BTB/POZ substrate adaptor activities
